L-homocysteine biosynthesis in Alkalicaulis satelles

Class: Amino-acid biosynthesis. Proteins placed by automatic annotation (unreviewed entries).

Sub-pathway: L-homocysteine from S-adenosyl-L-homocysteine
Step 1 of 1: adenosylhomocysteinase (EC 3.13.2.1). Genes: ahcY (F1654_07765, A0A5M6ZG38)
  S-adenosyl-L-homocysteine + H2O = L-homocysteine + adenosine [RHEA:21708]
